One subsystem of AGORA2 Campylobacter coli 14983A, a genome-scale metabolic model of Campylobacter coli 14983A, version 2.01: 10 reactions and 7 genes.

- D-ribulose 5-phosphate(2-) → 3,4-dihydroxy-2-butanone 4-phosphate + Formate + proton in the cytosol. 3,4-Dihydroxy-2-butanone-4-phosphate synthase (EC 4.1.99.12), encoded by CC14983A_RS02445 and (CC14983A_RS03965 or CC14983A_RS02445). MetaNetX MNXR26412.
- 4-(1-D-Ribitylamino)-5-aminouracil + 3,4-dihydroxy-2-butanone 4-phosphate → 6,7-Dimethyl-8-(1-D-ribityl)lumazine + 2 Water + hydrogenphosphate in the cytosol. riboflavin synthase (EC 2.5.1.9), encoded by CC14983A_RS07650. MetaNetX MNXR82301.
- 2 6,7-Dimethyl-8-(1-D-ribityl)lumazine → 4-(1-D-Ribitylamino)-5-aminouracil + Riboflavin in the cytosol. riboflavin synthase (EC 2.5.1.9), encoded by CC14983A_RS02855. MetaNetX MNXR84099.
- ATP + Riboflavin → ADP + FMN + proton in the cytosol. Riboflavin Kinase (EC 2.7.1.26), encoded by CC14983A_RS02540 and CC14983A_RS02540. KEGG R00549; MetaNetX MNXR103429.
- ATP + FMN + proton → Flavin adenine dinucleotide oxidized + Diphosphate in the cytosol. FMN Adenylyltransferase (EC 2.7.7.2), encoded by CC14983A_RS02540 and CC14983A_RS02540. Rhea 17240; KEGG R00161; MetaNetX MNXR95501.
- GTP + 3 Water → 2,5-Diamino-6-hydroxy-4-(5-phosphoribosylamino)-pyrimidine + Formate + 2 proton + Diphosphate in the cytosol. GTP cyclohydrolase II (EC 3.5.4.25), encoded by CC14983A_RS03965 or CC14983A_RS02445. MetaNetX MNXR2835.
- 2,5-Diamino-6-hydroxy-4-(5-phosphoribosylamino)-pyrimidine + Water + proton → 5-Amino-6-(5-phosphoribosylamino)uracil + Ammonium in the cytosol. diaminohydroxyphosphoribosylaminopyrimidine deaminase (EC 3.5.4.26), encoded by CC14983A_RS00710 and CC14983A_RS00710. MetaNetX MNXR82287.
- 5-Amino-6-(5-phosphoribosylamino)uracil + proton + Nicotinamide adenine dinucleotide phosphate - reduced → 5-Amino-6-(5-phosphoribitylamino)uracil + Nicotinamide adenine dinucleotide phosphate in the cytosol. 5-amino-6-(5-phosphoribosylamino)uracil reductase (EC 1.1.1.193), encoded by CC14983A_RS00710. MetaNetX MNXR745.
- 5-Amino-6-(5-phosphoribitylamino)uracil + Water → 4-(1-D-Ribitylamino)-5-aminouracil + hydrogenphosphate in the cytosol. pyrimidine phosphatase (EC 3.1.3.-), no gene assigned. MetaNetX MNXR4352.
- ATP + GTP → AMP + Guanosine 3-diphosphate 5-triphosphate + proton in the cytosol. GTP diphosphokinase (EC 2.7.6.5), encoded by CC14983A_RS06425. MetaNetX MNXR69192.

Genes: CC14983A_RS00710, CC14983A_RS02445, CC14983A_RS03965, CC14983A_RS02540, CC14983A_RS06425, CC14983A_RS07650, CC14983A_RS02855

Subsystem: Vitamin B2 metabolism